# Protein translocation > nucleus > nucleocytoplasmic transport > nuclear pore complex (NPC) > outer ring > scaffold nucleoporin (RAE1)

Organism: Cenchrus purpureus
Source: MapMan bin assignment (PLAZA 5.0)

Genes assigned to this bin (6):
GWHGAORA003915 GWHGAORA003924 GWHGAORA032302 GWHGAORA032368 GWHGAORA038846 GWHGAORA044067

Identifier: 23.5.1.1.1.9
Parent bin: Protein translocation > nucleus > nucleocytoplasmic transport > nuclear pore complex (NPC) > outer ring
